Tetrahydrofolate biosynthesis in Thioalkalivibrio versutus

Class: Cofactor biosynthesis. Proteins placed by automatic annotation (unreviewed entries).

Sub-pathway: 2-amino-4-hydroxy-6-hydroxymethyl-7,8-dihydropteridine diphosphate from 7,8-dihydroneopterin triphosphate
Step 3 of 4: dihydroneopterin aldolase (EC 4.1.2.25); 7,8-dihydroneopterin epimerase (EC 5.1.99.8). Genes: TVD_01355 (A0A0G3FYN0)
  7,8-dihydroneopterin = 6-hydroxymethyl-7,8-dihydropterin + glycolaldehyde [RHEA:10540]
  7,8-dihydroneopterin = 7,8-dihydromonapterin [RHEA:45328]

Sub-pathway: 7,8-dihydrofolate from 2-amino-4-hydroxy-6-hydroxymethyl-7,8-dihydropteridine diphosphate and 4-aminobenzoate
Step 1 of 2: dihydropteroate synthase (EC 2.5.1.15). Genes: folP (TVD_03560, A0A0G3G6K6)
  (7,8-dihydropterin-6-yl)methyl diphosphate + 4-aminobenzoate = 7,8-dihydropteroate + diphosphate [RHEA:19949]
Step 2 of 2: tetrahydrofolate synthase (EC 6.3.2.17); dihydrofolate synthase (EC 6.3.2.12). Genes: TVD_05530 (A0A0G3G0W5)
  (6S)-5,6,7,8-tetrahydrofolyl-(gamma-L-Glu)(n) + L-glutamate + ATP = (6S)-5,6,7,8-tetrahydrofolyl-(gamma-L-Glu)(n+1) + ADP + phosphate + H(+) [RHEA:10580]
  7,8-dihydropteroate + L-glutamate + ATP = 7,8-dihydrofolate + ADP + phosphate + H(+) [RHEA:23584]
  10-formyltetrahydrofolyl-(gamma-L-Glu)(n) + L-glutamate + ATP = 10-formyltetrahydrofolyl-(gamma-L-Glu)(n+1) + ADP + phosphate + H(+) [RHEA:51904]
  (6R)-5,10-methylenetetrahydrofolyl-(gamma-L-Glu)(n) + L-glutamate + ATP = (6R)-5,10-methylenetetrahydrofolyl-(gamma-L-Glu)(n+1) + ADP + phosphate + H(+) [RHEA:51912]

Sub-pathway: 5,6,7,8-tetrahydrofolate from 7,8-dihydrofolate
Step 1 of 1: dihydrofolate reductase (EC 1.5.1.3). Genes: TVD_04155 (A0A0G3G580)
  (6S)-5,6,7,8-tetrahydrofolate + NADP(+) = 7,8-dihydrofolate + NADPH + H(+) [RHEA:15009]

Not placed at a step:
Other members. Genes: TVD_11360 (A0A0G3G3W6)
